Peroxisome - Curtobacterium poinsettiae
KEGG pathway cpon04146
Organism: Curtobacterium poinsettiae (Prokaryotes > Bacteria > Actinomycetota > Curtobacterium)
Projected from a reference pathway through KEGG orthologs, so not all of it need apply to this organism.
Only part of this genome's gene assignments is listed here.
Class: Cellular Processes > Transport and catabolism

[Genes]
* mvk (N8D78_16480): mevalonate kinase [K00869; EC 2.7.1.36]
* nudC (N8D78_06885): NAD+ diphosphatase [K03426; EC 3.6.1.22]
